MapMan bin: Polyamine metabolism
Species: Lupinus albus
Database: MapMan bin assignment (PLAZA 5.0)
Identifier: 8
Child terms with annotated genes: Polyamine metabolism > putrescine biosynthesis (7); Polyamine metabolism > spermidine biosynthesis (17); Polyamine metabolism > cadaverine biosynthesis (1); Polyamine metabolism > polyamine conjugation (6); Polyamine metabolism > polyamine degradation (13)

Polyamine metabolism > putrescine biosynthesis (7):
Lalb_Chr01g0002141, Lalb_Chr03g0025331, Lalb_Chr08g0246321, Lalb_Chr13g0302611, Lalb_Chr19g0138971, Lalb_Chr23g0265921, Lalb_Chr24g0393531

Polyamine metabolism > spermidine biosynthesis (17):
Lalb_Chr02g0140551 Lalb_Chr04g0255271 Lalb_Chr05g0216941 Lalb_Chr05g0227831 Lalb_Chr09g0326391 Lalb_Chr10g0099461 Lalb_Chr11g0063311 Lalb_Chr11g0066701 Lalb_Chr12g0196351 Lalb_Chr13g0304011 Lalb_Chr14g0375561 Lalb_Chr15g0087221 Lalb_Chr16g0382321 Lalb_Chr17g0336671 Lalb_Chr17g0341701 Lalb_Chr21g0318061 Lalb_Chr24g0393621

Polyamine metabolism > cadaverine biosynthesis (1):
Lalb_Chr19g0138471

Polyamine metabolism > polyamine conjugation (6):
- Lalb_Chr12g0199501
- Lalb_Chr18g0051471
- Lalb_Chr19g0129101
- Lalb_Chr20g0108731
- Lalb_Chr18g0051511
- Lalb_Chr01g0010461

Polyamine metabolism > polyamine degradation (13):
- Lalb_Chr08g0232141
- Lalb_Chr04g0251541
- Lalb_Chr13g0299721
- Lalb_Chr23g0275531
- Lalb_Chr11g0074611
- Lalb_Chr07g0180841
- Lalb_Chr12g0196291
- Lalb_Chr25g0282511
- Lalb_Chr10g0106451
- Lalb_Chr17g0348101
- Lalb_Chr18g0053781
- Lalb_Chr12g0199781
- Lalb_Chr17g0337241
